# Two-component system - Geovibrio thiophilus
KEGG pathway gtl02020
Organism: Geovibrio thiophilus (Prokaryotes > Bacteria > Deferribacterota > Geovibrio)
Projected from a reference pathway through KEGG orthologs, so not all of it need apply to this organism.
Class: Environmental Information Processing > Signal transduction

Two-component signal transduction systems enable bacteria to sense, respond, and adapt to changes in their environment or in their intracellular state. Each two-component system consists of a sensor protein-histidine kinase (HK) and a response regulator (RR). In the prototypical two-component pathway, the sensor HK phosphorylates its own conserved His residue in response to a signal(s) in the environment. Subsequently, the phosphoryl group of HK is transferred onto a specific Asp residue on the RR. The activated RR can then effect changes in cellular physiology, often by regulating gene expression. Two-component pathways thus often enable cells to sense and respond to stimuli by inducing changes in transcription.

## Interactions and regulation (reference wiring, genes placed by orthology)
Orthophosphate is linked to EP073_06820 [phoR]/EP073_03425 [phoR]/EP073_05985 [phoR] (relation type not given).
EP073_06820 [phoR]/EP073_03425 [phoR]/EP073_05985 [phoR] activates EP073_06825 [phoB] and EP073_05980 [phoB1]/EP073_13570 [phoB1] by phosphorylation.
EP073_05980 [phoB1]/EP073_13570 [phoB1] induces expression of EP073_08660 [phoD].
EP073_09720 [cpxA] activates EP073_09715 [cpxR]/EP073_00205 [cpxR] by phosphorylation.
EP073_09715 [cpxR]/EP073_00205 [cpxR] induces expression of EP073_06290 [degP]/EP073_11055 [degP].
csrA induces expression of EP073_03070 [barA].
Bacitracin/Ramoplanin A2/Vancomycin is linked to EP073_04235 [liaS] (relation type not given).
glnD activates EP073_12105 [glnB]/EP073_08190 [glnB].
Zinc cation/Lead is linked to EP073_09385 [zraS]/EP073_00210 [zraS] (relation type not given).
EP073_09385 [zraS]/EP073_00210 [zraS] activates EP073_09390 [zraR]/EP073_10905 [zraR] by phosphorylation.
Nitrogen is linked to EP073_06755 [ntrY] (relation type not given).
EP073_06755 [ntrY] activates EP073_06760 [ntrX] by phosphorylation.
EP073_06760 [ntrX] induces expression of nifA.
EP073_02960 [glnG] induces expression of glnA.
Succinate/(S)-Malate/L-Aspartate is linked to EP073_03250 [dctB] (relation type not given).
The complex of EP073_10180 [cheA]/EP073_13295 [cheA]/EP073_03300 [cheA] + EP073_05970 [mcp] group (EP073_05970 [mcp], EP073_06050 [mcp], EP073_10220 [mcp], EP073_02030 [mcp], EP073_02035 [mcp], EP073_02760 [mcp], EP073_07290 [mcp], EP073_03285 [mcp], EP073_03305 [mcp], EP073_03315 [mcp], EP073_07945 [mcp], EP073_03710 [mcp], EP073_03730 [mcp], EP073_03810 [mcp], EP073_12270 [mcp], EP073_12575 [mcp], EP073_13050 [mcp], EP073_04690 [mcp], EP073_13605 [mcp], EP073_13775 [mcp], EP073_05255 [mcp], EP073_05305 [mcp], EP073_05430 [mcp], EP073_09810 [mcp], EP073_09875 [mcp], EP073_09950 [mcp]) + EP073_03310 [cheW]/EP073_10215 [cheW]/EP073_07630 [cheW] activates EP073_10185 [cheY] group (EP073_10185 [cheY], EP073_10200 [cheY], EP073_13305 [cheY], EP073_03295 [cheY], EP073_09605 [cheY]), EP073_10210 [cheB] group (EP073_10210 [cheB], EP073_13320 [cheB], EP073_03330 [cheB], EP073_10535 [cheBR]) and EP073_11830 [cheV] by phosphorylation.
EP073_10210 [cheB] group inhibits EP073_05970 [mcp] group by demethylation.
EP073_10190 [cheR] group (EP073_10190 [cheR], EP073_13265 [cheR], EP073_03320 [cheR], EP073_10535 [cheBR]) activates EP073_05970 [mcp] group by methylation.
EP073_03670 [vanRB] induces expression of EP073_01145 [vanX] and EP073_03115 [vanY].
AI-2 is linked to EP073_11015 [luxP] (relation type not given).
EP073_11280 [rpfG] acts indirectly on rpoN.
flgM inhibits EP073_13325 [fliA].

## Genes
EP073_06820: GHKL domain-containing protein [K07636; EC 2.7.13.3]
EP073_03425: hypothetical protein [K07636; EC 2.7.13.3]
EP073_05985: DUF3365 domain-containing protein [K07636; EC 2.7.13.3]
EP073_06825: response regulator transcription factor [K07657]
EP073_05980: response regulator transcription factor [K07658]
EP073_13570: response regulator [K07658]
EP073_08660: metallophosphatase [K01113; EC 3.1.3.1]
EP073_09900: PstS family phosphate ABC transporter substrate-binding protein [K02040]
EP073_09720: HAMP domain-containing protein [K07640; EC 2.7.13.3]
EP073_09715: response regulator transcription factor [K07662]
EP073_00205: response regulator [K07662]
EP073_06290: PDZ domain-containing protein [K04771; EC 3.4.21.107]
EP073_11055: DegQ family serine endoprotease [K04771; EC 3.4.21.107]
EP073_03190: efflux RND transporter periplasmic adaptor subunit [K07798]
EP073_03185: efflux RND transporter permease subunit [K07787]
EP073_12645: flagellin [K02406]
EP073_12655: flagellin [K02406]
EP073_12695: flagellin [K02406]
EP073_13325: FliA/WhiG family RNA polymerase sigma factor [K02405]
EP073_02910: motility protein A [K02556]
EP073_11020: response regulator [K07668]
dnaA (EP073_00005): chromosomal replication initiator protein DnaA [K02313]
mprF (EP073_08725): bifunctional lysylphosphatidylglycerol flippase/synthetase MprF [K14205; EC 2.3.2.3]
EP073_03670: response regulator transcription factor [K18344]
EP073_01145: D-alanyl-D-alanine dipeptidase [K08641; EC 3.4.13.22]
EP073_03115: peptidase M15 [K07260; EC 3.4.17.14]
EP073_13630: TonB-dependent siderophore receptor [K19611]
EP073_13635: TonB-dependent siderophore receptor [K19611]
EP073_06795: TonB-dependent receptor [K19611]
EP073_00735: response regulator [K02490]
EP073_12480: hypothetical protein [K01910; EC 6.2.1.22]
citC (EP073_04055): [citrate (pro-3S)-lyase] ligase [K01910; EC 6.2.1.22]
citD (EP073_04050): citrate lyase acyl carrier protein [K01646]
EP073_04040: citrate lyase subunit beta [K01644; EC 4.1.3.34]
citF (EP073_04035): citrate lyase subunit alpha [K01643; EC 2.8.3.10]
EP073_04030: hypothetical protein [K05964; EC 2.7.7.61]
EP073_04130: anaerobic C4-dicarboxylate transporter [K07792]
EP073_07955: NAD-dependent malic enzyme [K00027; EC 1.1.1.38]
EP073_10265: nitrate reductase subunit alpha [K00370; EC 1.7.5.1, 1.7.99.-]
narH (EP073_10260): nitrate reductase subunit beta [K00371; EC 1.7.5.1, 1.7.99.-]
EP073_10250: hypothetical protein [K00374; EC 1.7.5.1, 1.7.99.-]
EP073_10255: hypothetical protein [K00373]
EP073_03070: response regulator [K07678; EC 2.7.13.3]
csrA (EP073_02175): carbon storage regulator [K03563]
EP073_04235: hypothetical protein [K11617; EC 2.7.13.3]
glnD (EP073_13135): [protein-PII] uridylyltransferase [K00990; EC 2.7.7.59]
EP073_12105: P-II family nitrogen regulator [K04751]
EP073_08190: P-II family nitrogen regulator [K04751]
EP073_02960: sigma-54-dependent Fis family transcriptional regulator [K07712]
glnA (EP073_08195): type I glutamate--ammonia ligase [K01915; EC 6.3.1.2]
EP073_06755: HAMP domain-containing protein [K13598; EC 2.7.13.3]
EP073_06760: sigma-54-dependent Fis family transcriptional regulator [K13599]
nifA (EP073_09680): nif-specific transcriptional activator NifA [K02584]
EP073_09385: hypothetical protein [K07709; EC 2.7.13.3]
EP073_00210: hypothetical protein [K07709; EC 2.7.13.3]
EP073_09390: sigma-54-dependent Fis family transcriptional regulator [K07713]
EP073_10905: AAA family ATPase [K07713]
EP073_03250: sensor histidine kinase [K10125; EC 2.7.13.3]
rpoN (EP073_06395): RNA polymerase sigma-54 factor [K03092]
EP073_03980: sigma-54-dependent Fis family transcriptional regulator [K07715]
EP073_11270: Ni/Fe hydrogenase [K06282; EC 1.12.99.6]
EP073_07285: hyaluronate lyase [K06282; EC 1.12.99.6]
EP073_01275: twin-arginine translocation signal domain-containing protein [K06282; EC 1.12.99.6]
EP073_11255: nickel-dependent hydrogenase large subunit [K06281; EC 1.12.99.6]
EP073_07280: hypothetical protein [K06281; EC 1.12.99.6]
EP073_01280: nickel-dependent hydrogenase large subunit [K06281; EC 1.12.99.6]
cybH (EP073_07970): Ni/Fe-hydrogenase, b-type cytochrome subunit [K03620]
EP073_10190: protein-glutamate O-methyltransferase CheR [K00575; EC 2.1.1.80]
EP073_13265: protein-glutamate O-methyltransferase CheR [K00575; EC 2.1.1.80]
EP073_03320: chemotaxis protein CheR [K00575; EC 2.1.1.80]
EP073_10535: PAS domain S-box protein [K13924; EC 2.1.1.80, 3.1.1.61]
EP073_05970: methyl-accepting chemotaxis protein [K03406]
EP073_06050: methyl-accepting chemotaxis protein [K03406]
EP073_10220: hypothetical protein [K03406]
EP073_02030: methyl-accepting chemotaxis protein [K03406]
EP073_02035: methyl-accepting chemotaxis protein [K03406]
EP073_02760: methyl-accepting chemotaxis protein [K03406]
EP073_07290: hypothetical protein [K03406]
EP073_03285: hypothetical protein [K03406]
EP073_03305: HAMP domain-containing protein [K03406]
EP073_03315: HAMP domain-containing protein [K03406]
EP073_07945: methyl-accepting chemotaxis protein [K03406]
EP073_03710: methyl-accepting chemotaxis protein [K03406]
EP073_03730: methyl-accepting chemotaxis protein [K03406]
EP073_03810: methyl-accepting chemotaxis protein [K03406]
EP073_12270: methyl-accepting chemotaxis protein [K03406]
EP073_12575: methyl-accepting chemotaxis protein [K03406]
EP073_13050: methyl-accepting chemotaxis protein [K03406]
EP073_04690: methyl-accepting chemotaxis protein [K03406]
EP073_13605: methyl-accepting chemotaxis protein [K03406]
EP073_13775: methyl-accepting chemotaxis protein [K03406]
EP073_05255: methyl-accepting chemotaxis protein [K03406]
EP073_05305: hypothetical protein [K03406]
EP073_05430: methyl-accepting chemotaxis protein [K03406]
EP073_09810: methyl-accepting chemotaxis protein [K03406]
EP073_09875: methyl-accepting chemotaxis protein [K03406]
EP073_09950: methyl-accepting chemotaxis protein [K03406]
EP073_03310: chemotaxis protein CheW [K03408]
EP073_10215: hypothetical protein [K03408]
EP073_07630: chemotaxis protein CheW [K03408]
EP073_10180: chemotaxis protein CheA [K03407; EC 2.7.13.3]
EP073_13295: hybrid sensor histidine kinase/response regulator [K03407; EC 2.7.13.3]
EP073_03300: chemotaxis protein CheA [K03407; EC 2.7.13.3]
EP073_10185: response regulator [K03413]
EP073_10200: response regulator [K03413]
EP073_13305: response regulator [K03413]
EP073_03295: response regulator [K03413]
EP073_09605: response regulator [K03413]
EP073_10210: chemotaxis response regulator protein-glutamate methylesterase [K03412; EC 3.1.1.61, 3.5.1.44]
EP073_13320: chemotaxis response regulator protein-glutamate methylesterase [K03412; EC 3.1.1.61, 3.5.1.44]
EP073_03330: chemotaxis response regulator protein-glutamate methylesterase [K03412; EC 3.1.1.61, 3.5.1.44]
EP073_11830: chemotaxis protein CheV [K03415]
EP073_06110: response regulator [K13584]
EP073_11015: ABC transporter substrate-binding protein [K10910]
EP073_11325: 4Fe-4S dicluster domain-containing protein [K08358]
EP073_03460: sigma-54-dependent Fis family transcriptional regulator [K10943]
EP073_11280: response regulator [K13815]
EP073_10050: Crp/Fnr family transcriptional regulator [K10914]
EP073_02310: cyclic nucleotide-binding domain-containing protein [K10914]
EP073_12340: Crp/Fnr family transcriptional regulator [K10914]
EP073_04015: c-type cytochrome [K08738]
EP073_03355: cytochrome C oxidase Cbb3 [K00404; EC 7.1.1.9]
EP073_03360: c-type cytochrome [K00405]
EP073_07690: cytochrome ubiquinol oxidase subunit I [K00425; EC 7.1.1.7]
cydB (EP073_07685): cytochrome d ubiquinol oxidase subunit II [K00426; EC 7.1.1.7]
EP073_06535: TolC family protein [K12340]
EP073_00880: TolC family protein [K12340]
EP073_01935: TolC family protein [K12340]
EP073_12530: hypothetical protein [K01991]
EP073_03805: response regulator [K20977]
flgM (EP073_02200): flagellar biosynthesis anti-sigma factor FlgM [K02398]

## Compounds on the reference map, across all species
Oxygen; Orthophosphate; L-Glutamate; D-Glucose; Manganese; Oxaloacetate; Zinc cation; Succinate; L-Aspartate; L-Glutamine; Copper; Nitrite; D-Glucose 6-phosphate; Fumarate; (S)-Malate; Citrate; Acetoacetate; CO; Potassium cation; Nitrate; Hydrogen; Nickel; Magnesium cation; Ubiquinone; Nitric oxide; L-Noradrenaline; Nitrogen; L-Adrenaline; Menaquinone; L-Fucose; Trimethylamine N-oxide; Bacitracin; Tetrathionate; (3R)-3-Hydroxydodecanoyl-[acyl-carrier protein]; 2-Demethylmenaquinone; Fe-enterobactin; Vancomycin; Lead; Polymyxin B; N-(3-(S)-Hydroxybutyryl)homoserine lactone; 3-Hydroxy-palmitic acid methyl ester; Ramoplanin A2; Colistin sulfate; Fe3+; AI-2; 3',5'-Cyclic diGMP; CAI-1; 12-Methyltetradecanoic acid; cis-11-Methyl-2-dodecenoic acid; AIP-1; CSP; AIP-2; AIP-3; AIP-4; AgrD1 peptide

## Related pathways
Oxidative phosphorylation; Peptidoglycan biosynthesis; Nitrogen metabolism; Bacterial chemotaxis; Flagellar assembly; Bacterial secretion system
